A KEGG organism pathway
Organism: Tachysurus vachellii (Eukaryotes > Animals > Fishes > Siluriformes)
Projected from a reference pathway through KEGG orthologs, so not all of it need apply to this organism.

## Reaction sequence 1
Step 1: 1-Phosphatidyl-D-myo-inositol => 1-Phosphatidyl-1D-myo-inositol 4-phosphate. ATP + 1-Phosphatidyl-D-myo-inositol <=> ADP + 1-Phosphatidyl-1D-myo-inositol 4-phosphate (R03361, EC 2.7.1.67). Catalysed by phosphatidylinositol 4-kinase A: pi4kaa (132863776); phosphatidylinositol 4-kinase type 2: pi4k2a (132839509), pi4k2b (132842032); phosphatidylinositol 4-kinase B: pi4kb (132845629).
Step 2: 1-Phosphatidyl-1D-myo-inositol 4-phosphate => 1-Phosphatidyl-D-myo-inositol 4,5-bisphosphate. ATP + 1-Phosphatidyl-1D-myo-inositol 4-phosphate <=> ADP + 1-Phosphatidyl-D-myo-inositol 4,5-bisphosphate (R03469, EC 2.7.1.68). Catalysed by 1-phosphatidylinositol-4-phosphate 5-kinase: pip5k1aa (132842847), pip5k1cb (132845420), pip5k1ab (132845847), pip5k1ca (132852603), pip5k1bb (132853374), pip5k1ba (132863357); phosphatidylinositol-4-phosphate 5-kinase-like protein 1: pip5kl1 (132841334).
Step 3: 1-Phosphatidyl-D-myo-inositol 4,5-bisphosphate => D-myo-Inositol 1,4,5-trisphosphate. 1-Phosphatidyl-D-myo-inositol 4,5-bisphosphate + H2O <=> D-myo-Inositol 1,4,5-trisphosphate + 1,2-Diacyl-sn-glycerol (R03435, EC 3.1.4.11). Catalysed by phosphatidylinositol phospholipase C, gamma-1: plcg1 (132861800); phosphatidylinositol phospholipase C, delta: plcd4a (132838486), plcd3b (132839869), plcd1a (132839975), plcd1b (132848306), plcd4b (132850341), plcd3a (132861271); phosphatidylinositol phospholipase C, beta: 132843282, plcb1l (132843283), plcb3 (132848715), plcb2 (132852067), 132852337, plcb4a (132852545); phosphatidylinositol phospholipase C, gamma-2: plcg2 (132851365); phosphatidylinositol phospholipase C, epsilon: plce1 (132841578); phosphatidylinositol phospholipase C, eta: plch1 (132851466), plch2a (132853565).
Step 4: D-myo-Inositol 1,4,5-trisphosphate => 1D-myo-Inositol 1,3,4,5-tetrakisphosphate. ATP + D-myo-Inositol 1,4,5-trisphosphate <=> ADP + 1D-myo-Inositol 1,3,4,5-tetrakisphosphate (R03433, EC 2.7.1.127). Catalysed by 1D-myo-inositol-triphosphate 3-kinase: itpkcb (132851411), itpka (132852705), itpkb (132855034), itpkca (132860079).

## Reaction sequence 2
Step 1: 1D-myo-Inositol 1,3,4,5-tetrakisphosphate => 1D-myo-Inositol 1,3,4-trisphosphate. 1D-myo-Inositol 1,3,4,5-tetrakisphosphate + H2O <=> 1D-myo-Inositol 1,3,4-trisphosphate + Orthophosphate (R03430, EC 3.1.3.56). Catalysed by inositol polyphosphate 5-phosphatase INPP5A: inpp5a (132847458), inpp5l (132853758); inositol polyphosphate 5-phosphatase INPP5J/K: inpp5jb (132855204), inpp5ka (132857960), inpp5ja (132863464), inpp5kb (132863694).
Step 2: 1D-myo-Inositol 1,3,4-trisphosphate => D-myo-Inositol 3,4-bisphosphate. 1D-myo-Inositol 1,3,4-trisphosphate + H2O <=> D-myo-Inositol 3,4-bisphosphate + Orthophosphate (R03427, EC 3.1.3.57). Catalysed by inositol polyphosphate 1-phosphatase: inpp1 (132838328).
Step 3: D-myo-Inositol 3,4-bisphosphate => 1D-myo-Inositol 3-phosphate. D-myo-Inositol 3,4-bisphosphate + H2O <=> 1D-myo-Inositol 3-phosphate + Orthophosphate (R04372, EC 3.1.3.66). Catalysed by inositol polyphosphate-4-phosphatase: inpp4ab (132844802), inpp4b (132847626), inpp4aa (132850095).
Step 4: 1D-myo-Inositol 3-phosphate => myo-Inositol. 1D-myo-Inositol 3-phosphate + H2O <=> myo-Inositol + Orthophosphate (R01187, EC 3.1.3.25). Catalysed by myo-inositol-1(or 4)-monophosphatase: impa2 (132845574), impa1 (132848243).

## Reaction sequence 3
Step 1: 1D-myo-Inositol 1,3,4-trisphosphate => 1D-myo-Inositol 1,3,4,6-tetrakisphosphate. ATP + 1D-myo-Inositol 1,3,4-trisphosphate <=> ADP + 1D-myo-Inositol 1,3,4,6-tetrakisphosphate (R03429, EC 2.7.1.159). Catalysed by inositol-1,3,4-trisphosphate 5/6-kinase / inositol-tetrakisphosphate 1-kinase: itpk1a (132843017), itpk1b (132852602), 132858242.
Step 2: 1D-myo-Inositol 1,3,4,6-tetrakisphosphate => 1D-myo-Inositol 1,3,4,5,6-pentakisphosphate. ATP + 1D-myo-Inositol 1,3,4,6-tetrakisphosphate <=> ADP + 1D-myo-Inositol 1,3,4,5,6-pentakisphosphate (R03478, EC 2.7.1.140). Catalysed by inositol-polyphosphate multikinase: ipmkb (132841597), ipmka (132847287).
Step 3: 1D-myo-Inositol 1,3,4,5,6-pentakisphosphate => Phytic acid. Phytic acid + ADP <=> 1D-myo-Inositol 1,3,4,5,6-pentakisphosphate + ATP (R05202, EC 2.7.1.158). Catalysed by inositol-pentakisphosphate 2-kinase: ippk (132837847).

## Further reactions
  1-Phosphatidyl-D-myo-inositol => Inositol 1-phosphate. 1-Phosphatidyl-D-myo-inositol + H2O <=> Inositol 1-phosphate + 1,2-Diacyl-sn-glycerol (R03332, EC 3.1.4.11, 4.6.1.13). Catalysed by phosphatidylinositol phospholipase C, gamma-1: plcg1; 1-phosphatidylinositol phosphodiesterase: 132840375; phosphatidylinositol phospholipase C, delta: plcd4a, plcd3b, plcd1a, plcd1b, plcd4b, plcd3a; phosphatidylinositol phospholipase C, beta: 132843282, plcb1l, plcb3, plcb2, 132852337, plcb4a; phosphatidylinositol phospholipase C, gamma-2: plcg2; phosphatidylinositol phospholipase C, epsilon: plce1; phosphatidylinositol phospholipase C, eta: plch1, plch2a.
  Inositol 1-phosphate => myo-Inositol. Inositol 1-phosphate + H2O <=> myo-Inositol + Orthophosphate (R01185, EC 3.1.3.25). Catalysed by myo-inositol-1(or 4)-monophosphatase: impa2, impa1.
  3-Oxopropanoate => Acetyl-CoA. 3-Oxopropanoate + CoA + NAD+ <=> Acetyl-CoA + CO2 + NADH + H+ (R00705, EC 1.2.1.18, 1.2.1.27). Catalysed by malonate-semialdehyde dehydrogenase (acetylating) / methylmalonate-semialdehyde dehydrogenase: aldh6a1 (132852574).
  3-Oxopropanoate => Acetyl-CoA. 3-Oxopropanoate + CoA + NADP+ <=> Acetyl-CoA + CO2 + NADPH + H+ (R00706, EC 1.2.1.18). Catalysed by malonate-semialdehyde dehydrogenase (acetylating) / methylmalonate-semialdehyde dehydrogenase: aldh6a1.
  Glycerone phosphate => D-Glyceraldehyde 3-phosphate. D-Glyceraldehyde 3-phosphate <=> Glycerone phosphate (R01015, EC 5.3.1.1). Catalysed by triosephosphate isomerase (TIM): tpi1b (132846098).
  myo-Inositol => D-Glucuronate. myo-Inositol + Oxygen <=> D-Glucuronate + H2O (R01184, EC 1.13.99.1). Catalysed by inositol oxygenase: miox (132851555).
  myo-Inositol => 1-Phosphatidyl-D-myo-inositol. CDP-diacylglycerol + myo-Inositol <=> CMP + 1-Phosphatidyl-D-myo-inositol (R01802, EC 2.7.8.11). Catalysed by CDP-diacylglycerol--inositol 3-phosphatidyltransferase: cdipt (132861439).
  1-Phosphatidyl-D-myo-inositol => 1-Phosphatidyl-1D-myo-inositol 3-phosphate. ATP + 1-Phosphatidyl-D-myo-inositol <=> ADP + 1-Phosphatidyl-1D-myo-inositol 3-phosphate (R03362, EC 2.7.1.137, 2.7.1.154). Catalysed by phosphatidylinositol 3-kinase: pik3c3 (132848879); phosphatidylinositol-4-phosphate 3-kinase: pik3c2b (132838065), pik3c2a (132851077).
  1-Phosphatidyl-1D-myo-inositol 3-phosphate => 1-Phosphatidyl-D-myo-inositol. 1-Phosphatidyl-1D-myo-inositol 3-phosphate + H2O <=> 1-Phosphatidyl-D-myo-inositol + Orthophosphate (R03363, EC 3.1.3.64, 3.1.3.67). Catalysed by myotubularin: mtm1 (132848624); phosphatidylinositol-3,4,5-trisphosphate 3-phosphatase and dual-specificity protein phosphatase PTEN: ptenb (132839570), ptena (132851996).
  Phosphatidylinositol-3,4,5-trisphosphate => 1-Phosphatidyl-D-myo-inositol 4,5-bisphosphate. Phosphatidylinositol-3,4,5-trisphosphate + H2O <=> 1-Phosphatidyl-D-myo-inositol 4,5-bisphosphate + Orthophosphate (R04513, EC 3.1.3.67). Catalysed by phosphatidylinositol-3,4,5-trisphosphate 3-phosphatase and dual-specificity protein phosphatase PTEN: ptenb, ptena.
  1-Phosphatidyl-D-myo-inositol 4,5-bisphosphate => 1-Phosphatidyl-1D-myo-inositol 4-phosphate. 1-Phosphatidyl-D-myo-inositol 4,5-bisphosphate + H2O <=> 1-Phosphatidyl-1D-myo-inositol 4-phosphate + Orthophosphate (R04404, EC 3.1.3.36). Catalysed by inositol polyphosphate 5-phosphatase INPP5B/F: inpp5b (132845756), ocrl (132855561); inositol polyphosphate 5-phosphatase INPP5E: inpp5e (132854497); synaptojanin: synj1 (132863687).
  1-Phosphatidyl-1D-myo-inositol 4-phosphate => 1-Phosphatidyl-1D-myo-inositol 3,4-bisphosphate. ATP + 1-Phosphatidyl-1D-myo-inositol 4-phosphate <=> ADP + 1-Phosphatidyl-1D-myo-inositol 3,4-bisphosphate (R05795, EC 2.7.1.154). Catalysed by phosphatidylinositol-4-phosphate 3-kinase: pik3c2b, pik3c2a.
  1-Phosphatidyl-1D-myo-inositol 3,4-bisphosphate => 1-Phosphatidyl-1D-myo-inositol 3-phosphate. 1-Phosphatidyl-1D-myo-inositol 3,4-bisphosphate + H2O <=> 1-Phosphatidyl-1D-myo-inositol 3-phosphate + Orthophosphate (R07299, EC 3.1.3.66). Catalysed by inositol polyphosphate-4-phosphatase: inpp4ab, inpp4b, inpp4aa.
  1-Phosphatidyl-1D-myo-inositol 3-phosphate => 1-Phosphatidyl-1D-myo-inositol 3,5-bisphosphate. ATP + 1-Phosphatidyl-1D-myo-inositol 3-phosphate <=> ADP + 1-Phosphatidyl-1D-myo-inositol 3,5-bisphosphate (R05802, EC 2.7.1.150). Catalysed by 1-phosphatidylinositol-3-phosphate 5-kinase: pikfyve (132850012).
  1-Phosphatidyl-1D-myo-inositol 3,5-bisphosphate => 1-Phosphatidyl-1D-myo-inositol 5-phosphate. 1-Phosphatidyl-1D-myo-inositol 3,5-bisphosphate + H2O <=> 1-Phosphatidyl-1D-myo-inositol 5-phosphate + Orthophosphate (R10928, EC 3.1.3.95). Catalysed by myotubularin: mtm1; myotubularin-related protein 1/2: mtmr2 (132840616), mtmr1a (132848622), mtmr1b (132859851); myotubularin-related protein 3/4: 132840605, mtmr4 (132840687), mtmr3 (132853467); myotubularin-related protein 6/7/8: mtmr6 (132840395), mtmr8 (132841067), mtmr7b (132841998), mtmr7a (132856423); myotubularin-related protein 14: mtmr14 (132844523).
  1-Phosphatidyl-1D-myo-inositol 5-phosphate => 1-Phosphatidyl-D-myo-inositol 4,5-bisphosphate. ATP + 1-Phosphatidyl-1D-myo-inositol 5-phosphate <=> ADP + 1-Phosphatidyl-D-myo-inositol 4,5-bisphosphate (R05803, EC 2.7.1.149). Catalysed by 1-phosphatidylinositol-5-phosphate 4-kinase: pip4k2cb (132837739), pip4k2aa (132840028), pip4k2ab (132848369), pip4k2ca (132862174).
  1-Phosphatidyl-D-myo-inositol 4,5-bisphosphate => Phosphatidylinositol-3,4,5-trisphosphate. ATP + 1-Phosphatidyl-D-myo-inositol 4,5-bisphosphate <=> ADP + Phosphatidylinositol-3,4,5-trisphosphate (R04545, EC 2.7.1.153). Catalysed by phosphatidylinositol-4,5-bisphosphate 3-kinase catalytic subunit alpha/beta/delta: pik3cb (132847479), pik3ca (132853632), pik3cd (132861876), zgc:158659 (132862683); phosphatidylinositol-4,5-bisphosphate 3-kinase catalytic subunit gamma: pik3cg (132858825), si:rp71-17i16.5 (132862571).
  Phosphatidylinositol-3,4,5-trisphosphate => 1-Phosphatidyl-1D-myo-inositol 3,4-bisphosphate. Phosphatidylinositol-3,4,5-trisphosphate + H2O <=> 1-Phosphatidyl-1D-myo-inositol 3,4-bisphosphate + Orthophosphate (R09827, EC 3.1.3.36, 3.1.3.86). Catalysed by inositol polyphosphate 5-phosphatase INPP5B/F: inpp5b, ocrl; phosphatidylinositol-3,4,5-trisphosphate 5-phosphatase 1: inpp5d (132844367); phosphatidylinositol-3,4,5-trisphosphate 5-phosphatase 2: inppl1b (132855826), inppl1a (132857674); inositol polyphosphate 5-phosphatase INPP5E: inpp5e; synaptojanin: synj1.
  1-Phosphatidyl-1D-myo-inositol 3,5-bisphosphate => 1-Phosphatidyl-1D-myo-inositol 3-phosphate. 1-Phosphatidyl-1D-myo-inositol 3,5-bisphosphate + H2O <=> 1-Phosphatidyl-1D-myo-inositol 3-phosphate + Orthophosphate (R12124, EC 3.1.3.-). Catalysed by phosphatidylinositol 3,5-bisphosphate 5-phosphatase: fig4a (132854784).
  1-Phosphatidyl-1D-myo-inositol 4-phosphate => 1-Phosphatidyl-D-myo-inositol. 1-Phosphatidyl-1D-myo-inositol 4-phosphate + H2O <=> 1-Phosphatidyl-D-myo-inositol + Orthophosphate (R11680, EC 3.1.3.-). Catalysed by phosphatidylinositol 4-phosphatase: sacm1lb (132840065), sacm1la (132842754); phosphatidylinositol 4-phosphatase: inpp5f (132847392).
  D-myo-Inositol 1,4,5-trisphosphate => 1D-myo-Inositol 1,4-bisphosphate. D-myo-Inositol 1,4,5-trisphosphate + H2O <=> 1D-myo-Inositol 1,4-bisphosphate + Orthophosphate (R03394, EC 3.1.3.56). Catalysed by inositol polyphosphate 5-phosphatase INPP5A: inpp5a, inpp5l; inositol polyphosphate 5-phosphatase INPP5J/K: inpp5jb, inpp5ka, inpp5ja, inpp5kb.
  1D-myo-Inositol 1,4-bisphosphate => myo-Inositol 4-phosphate. 1D-myo-Inositol 1,4-bisphosphate + H2O <=> myo-Inositol 4-phosphate + Orthophosphate (R03393, EC 3.1.3.57). Catalysed by inositol polyphosphate 1-phosphatase: inpp1.
  myo-Inositol 4-phosphate => myo-Inositol. myo-Inositol 4-phosphate + H2O <=> myo-Inositol + Orthophosphate (R01186, EC 3.1.3.25). Catalysed by myo-inositol-1(or 4)-monophosphatase: impa2, impa1.
  D-myo-Inositol 1,4,5-trisphosphate => 1D-myo-Inositol 1,4,5,6-tetrakisphosphate. ATP + D-myo-Inositol 1,4,5-trisphosphate <=> ADP + 1D-myo-Inositol 1,4,5,6-tetrakisphosphate (R05800, EC 2.7.1.151). Catalysed by inositol-polyphosphate multikinase: ipmkb, ipmka.
  1D-myo-Inositol 1,4,5,6-tetrakisphosphate => 1D-myo-Inositol 1,3,4,5,6-pentakisphosphate. ATP + 1D-myo-Inositol 1,4,5,6-tetrakisphosphate <=> ADP + 1D-myo-Inositol 1,3,4,5,6-pentakisphosphate (R05801, EC 2.7.1.151). Catalysed by inositol-polyphosphate multikinase: ipmkb, ipmka.
  1D-myo-Inositol 1,3,4,5-tetrakisphosphate => D-myo-Inositol 1,4,5-trisphosphate. 1D-myo-Inositol 1,3,4,5-tetrakisphosphate + H2O <=> D-myo-Inositol 1,4,5-trisphosphate + Orthophosphate (R03434, EC 3.1.3.62). Catalysed by multiple inositol-polyphosphate phosphatase / 2,3-bisphosphoglycerate 3-phosphatase: minpp1b (132839551), 132851941.
  1D-myo-Inositol 1,3,4-trisphosphate => 1D-myo-Inositol 1,3,4,5-tetrakisphosphate. ATP + 1D-myo-Inositol 1,3,4-trisphosphate <=> ADP + 1D-myo-Inositol 1,3,4,5-tetrakisphosphate (R03428, EC 2.7.1.159). Catalysed by inositol-1,3,4-trisphosphate 5/6-kinase / inositol-tetrakisphosphate 1-kinase: itpk1a, itpk1b, 132858242.
  Phytic acid => 1-Diphosinositol pentakisphosphate. ATP + Phytic acid <=> ADP + 1-Diphosinositol pentakisphosphate (R05799, EC 2.7.4.24). Catalysed by inositol-hexakisphosphate/diphosphoinositol-pentakisphosphate 1-kinase: ppip5k1a (132838526), ppip5k1b (132856437), ppip5k2 (132862872).
  1-Diphosinositol pentakisphosphate => 1D-myo-Inositol 1,5-bis(diphosphate) 2,3,4,6-tetrakisphosphate. ATP + 1-Diphosinositol pentakisphosphate <=> ADP + 1D-myo-Inositol 1,5-bis(diphosphate) 2,3,4,6-tetrakisphosphate (R10548, EC 2.7.4.21). Catalysed by inositol-hexakisphosphate 5-kinase: ip6k1 (132837916), ip6k2b (132844217), ip6k2a (132844493).
  Phytic acid => 5-PP-InsP5. ATP + Phytic acid <=> ADP + 5-PP-InsP5 (R09087, EC 2.7.4.21). Catalysed by inositol-hexakisphosphate 5-kinase: ip6k1, ip6k2b, ip6k2a.
  5-PP-InsP5 => 1D-myo-Inositol 1,5-bis(diphosphate) 2,3,4,6-tetrakisphosphate. ATP + 5-PP-InsP5 <=> ADP + 1D-myo-Inositol 1,5-bis(diphosphate) 2,3,4,6-tetrakisphosphate (R08964, EC 2.7.4.24). Catalysed by inositol-hexakisphosphate/diphosphoinositol-pentakisphosphate 1-kinase: ppip5k1a, ppip5k1b, ppip5k2.
  D-myo-Inositol 1,3-bisphosphate => Inositol 1-phosphate. D-myo-Inositol 1,3-bisphosphate + H2O <=> Inositol 1-phosphate + Orthophosphate (R03330, EC 3.1.3.64). Catalysed by myotubularin: mtm1.
  1D-myo-Inositol 3,4,5,6-tetrakisphosphate <=> 1D-myo-Inositol 1,3,4,5,6-pentakisphosphate. ATP + 1D-myo-Inositol 3,4,5,6-tetrakisphosphate <=> ADP + 1D-myo-Inositol 1,3,4,5,6-pentakisphosphate (R03479, EC 2.7.1.134). Catalysed by inositol-1,3,4-trisphosphate 5/6-kinase / inositol-tetrakisphosphate 1-kinase: itpk1a, itpk1b, 132858242.
  D-Glucose 6-phosphate <=> 1D-myo-Inositol 3-phosphate (R07324, EC 5.5.1.4). Catalysed by myo-inositol-1-phosphate synthase: 132845619.

This pathway is Inositol phosphate metabolism - Tachysurus vachellii.
KEGG pathway tvc00562
Class: Metabolism > Carbohydrate metabolism

## Modules complete in this genome
  Inositol phosphate metabolism, PI=> PIP2 => Ins(1,4,5)P3 => Ins(1,3,4,5)P4 (M00130)
  Inositol phosphate metabolism, Ins(1,3,4,5)P4 => Ins(1,3,4)P3 => myo-inositol (M00131)
  Inositol phosphate metabolism, Ins(1,3,4)P3 => phytate (M00132)
